KBase model GCF_000238995.1: Alternate Carbon Metabolism
Organism: Mycoplasma haemocanis str. Illinois
3 reactions.
The model file names no subsystems; reactions are grouped by the subsystem or pathway that their identifiers have in BiGG, VMH, KEGG or MetaCyc, so a group may be only a fragment of its pathway.

- 6 Phosphate + 6 H+ + L-Inositol => 6 H2O + Phytate in the cytosol. Phytase (periplasm), no gene assigned.
- CO2 + 2 NH3 + Ureidoglycolate => 2 H2O + 2 H+ + Allantoate in the cytosol. allantoate amidohydrolase (EC 3.5.3.9), no gene assigned.
- 2 H+ + UMP + N-Acetyl-D-glucosamine1-phosphate => H2O + UDP-N-acetylglucosamine in the cytosol. UDP-N-acetyl-D-glucosamine pyrophosphohydrolase (periplasm) (EC 3.6.1.45), no gene assigned.